Organism: Davidia involucrata
Source: MapMan bin assignment (PLAZA 5.0)

Genes assigned to this bin (2):
- Dinv11825
- Dinv31700

MapMan bin: RNA processing > pre-mRNA splicing > U1/U2/U4/U5-associated Sm accessory ribonucleoprotein complex > component Sm-G
Identifier: 16.2.2.7
Parent bin: RNA processing > pre-mRNA splicing > U1/U2/U4/U5-associated Sm accessory ribonucleoprotein complex
